A KEGG organism pathway
Organism: Xiphophorus couchianus (Monterrey platyfish) (Eukaryotes > Animals > Fishes > other Teleostei)
Derived from the reference map by orthology, which does not show that the pathway is active here.

Reaction sequence 1:
1. L-Ornithine <=> L-Glutamate 5-semialdehyde. L-Ornithine + 2-Oxoglutarate <=> L-Glutamate 5-semialdehyde + L-Glutamate (R00667, EC 2.6.1.13). Catalysed by ornithine--oxo-acid transaminase: oat (114152154).
2. L-Glutamate 5-semialdehyde <=> (S)-1-Pyrroline-5-carboxylate. L-Glutamate 5-semialdehyde <=> (S)-1-Pyrroline-5-carboxylate + H2O (R03314). Non-enzymatic.
3. (S)-1-Pyrroline-5-carboxylate <=> L-Proline. L-Proline + NAD+ <=> (S)-1-Pyrroline-5-carboxylate + NADH + H+ (R01248, EC 1.5.1.2). Catalysed by pyrroline-5-carboxylate reductase: pycr1b (114144389), pycr3 (114150363), pycr1a (114160249). Alternatively: L-Proline + NADP+ <=> (S)-1-Pyrroline-5-carboxylate + NADPH + H+ (R01251, EC 1.5.1.2). Catalysed by pyrroline-5-carboxylate reductase: pycr1b, pycr3, pycr1a.
4. L-Proline => (S)-1-Pyrroline-5-carboxylate. L-Proline + Quinone <=> (S)-1-Pyrroline-5-carboxylate + Hydroquinone (R01253, EC 1.5.5.2). Catalysed by proline dehydrogenase: prodha (114149685), prodhb (114154835).

Reaction sequence 2:
1. L-Arginine <=> Guanidinoacetate. L-Arginine + Glycine <=> L-Ornithine + Guanidinoacetate (R00565, EC 2.1.4.1). Catalysed by glycine amidinotransferase: gatm (114142460).
2. Guanidinoacetate => Creatine. S-Adenosyl-L-methionine + Guanidinoacetate <=> S-Adenosyl-L-homocysteine + Creatine (R01883, EC 2.1.1.2). Catalysed by guanidinoacetate N-methyltransferase: gamt (114150327).
3. Creatine => Phosphocreatine. ATP + Creatine <=> ADP + Phosphocreatine (R01881, EC 2.7.3.2). Catalysed by creatine kinase: ckmt2a (114149383), 114154062, ckba (114155549), 114158560, 114158790; creatine kinase M-type: ckmb (114133521), ckma (114153010).
4. Phosphocreatine => Creatinine. Phosphocreatine <=> Creatinine + Orthophosphate (R07420). Non-enzymatic.

Reaction sequence 3:
1. L-Glutamate => L-Glutamyl 5-phosphate. ATP + L-Glutamate <=> ADP + L-Glutamyl 5-phosphate (R00239, EC 2.7.2.11). Catalysed by delta-1-pyrroline-5-carboxylate synthetase: 114137644, aldh18a1 (114151758).
2. L-Glutamyl 5-phosphate => L-Glutamate 5-semialdehyde. L-Glutamate 5-semialdehyde + Orthophosphate + NADP+ <=> L-Glutamyl 5-phosphate + NADPH + H+ (R03313, EC 1.2.1.41). Catalysed by delta-1-pyrroline-5-carboxylate synthetase: 114137644, aldh18a1.
3. L-Glutamate 5-semialdehyde <=> (S)-1-Pyrroline-5-carboxylate. L-Glutamate 5-semialdehyde <=> (S)-1-Pyrroline-5-carboxylate + H2O (R03314). Non-enzymatic.
4. (S)-1-Pyrroline-5-carboxylate <=> L-Proline. Reaction R01251 (pycr1b, pycr3, pycr1a), as in step 3 of reaction sequence 1.

Reaction sequence 4:
1. L-Arginine => L-Ornithine. L-Arginine + H2O <=> L-Ornithine + Urea (R00551, EC 3.5.3.1). Catalysed by arginase: arg2 (114134305), arg1 (114152403).
2. L-Ornithine => Putrescine. L-Ornithine <=> Putrescine + CO2 (R00670, EC 4.1.1.17). Catalysed by ornithine decarboxylase: odc1 (114134308).

Reaction sequence 5 (genes listed for only part of it):
1. Putrescine => N-Acetylputrescine. Reaction R01156. No gene is listed for this step.
2. N-Acetylputrescine => N4-Acetylaminobutanal. N-Acetylputrescine + H2O + Oxygen <=> N4-Acetylaminobutanal + Ammonia + Hydrogen peroxide (R04025, EC 1.4.3.4). Catalysed by monoamine oxidase: maoa (114147909), 114149499.
3. N4-Acetylaminobutanal => 4-Acetamidobutanoate. N4-Acetylaminobutanal + NAD+ + H2O <=> 4-Acetamidobutanoate + NADH + H+ (R05050, EC 1.2.1.3). Catalysed by aldehyde dehydrogenase (NAD+): 114133458, 114133459, aldh16a1 (114148497), aldh2 (114152492), aldh3a2b (114152960); aldehyde dehydrogenase family 9 member A1: aldh9a1b (114145904), aldh9a1a.1 (114151030); aldehyde dehydrogenase family 7 member A1: aldh7a1 (114150635).
4. 4-Acetamidobutanoate => 4-Aminobutanoate. Reaction R01987. No gene is listed for this step.

Reaction sequence 6 (genes listed for only part of it):
1. L-Arginine => Agmatine. Reaction R00566. No gene is listed for this step.
2. Agmatine => Putrescine. Reaction R01157. No gene is listed for this step.
3. New starting compound: S-Adenosyl-L-methionine => S-Adenosylmethioninamine. S-Adenosyl-L-methionine + H+ <=> S-Adenosylmethioninamine + CO2 (R00178, EC 4.1.1.50). Catalysed by S-adenosylmethionine decarboxylase: amd1 (114158583).
4. S-Adenosylmethioninamine + Putrescine => Spermidine. S-Adenosylmethioninamine + Putrescine <=> 5'-Methylthioadenosine + Spermidine (R01920, EC 2.5.1.16). Catalysed by spermidine synthase: srm (114148638).

Further reactions:
  L-Glutamate 5-semialdehyde => L-Glutamate. L-Glutamate 5-semialdehyde + NADP+ + H2O <=> L-Glutamate + NADPH + H+ (R13148, EC 1.2.1.88). Catalysed by 1-pyrroline-5-carboxylate dehydrogenase: aldh4a1 (114135157).
  L-Arginine => N(omega)-Hydroxyarginine. L-Arginine + Oxygen + NADPH + H+ <=> N(omega)-Hydroxyarginine + NADP+ + H2O (R00558, EC 1.14.13.39). Catalysed by nitric-oxide synthase, brain: nos1 (114154866).
  N(omega)-Hydroxyarginine => Nitric oxide. NADPH + 2 N(omega)-Hydroxyarginine + 2 Oxygen + H+ <=> NADP+ + 2 Nitric oxide + 2 L-Citrulline + 2 H2O (R00111, EC 1.14.13.39). Catalysed by nitric-oxide synthase, brain: nos1.
  4-Guanidinobutanoate <=> 4-Aminobutanoate. 4-Guanidinobutanoate + H2O <=> 4-Aminobutanoate + Urea (R01990, EC 3.5.3.7). Catalysed by taurocyamine/4-guanidinobutanoate/3-guanidinopropanoate hydrolase: agmat (114140469).
  4-Aminobutanoate => 4-Guanidinobutanoate. L-Arginine + 4-Aminobutanoate <=> L-Ornithine + 4-Guanidinobutanoate (R01989, EC 2.1.4.1). Catalysed by glycine amidinotransferase: gatm.
  4-Aminobutanoate => Homocarnosine. Homocarnosine + H2O <=> 4-Aminobutanoate + L-Histidine (R01992, EC 3.4.13.18). Catalysed by cytosolic nonspecific dipeptidase: 114156569.
  Putrescine => 4-Aminobutyraldehyde. Putrescine + Oxygen + H2O <=> 4-Aminobutyraldehyde + Ammonia + Hydrogen peroxide (R01151, EC 1.4.3.22). Catalysed by diamine oxidase: aoc1 (114136404).
  4-Aminobutyraldehyde => 4-Aminobutanoate. 4-Aminobutyraldehyde + NADP+ + H2O <=> 4-Aminobutanoate + NADPH + H+ (R01986, EC 1.2.1.3). Catalysed by aldehyde dehydrogenase (NAD+): 114133458, 114133459, aldh16a1, aldh2, aldh3a2b; aldehyde dehydrogenase family 9 member A1: aldh9a1b, aldh9a1a.1; aldehyde dehydrogenase family 7 member A1: aldh7a1.
  4-Aminobutyraldehyde => 4-Aminobutanoate. 4-Aminobutyraldehyde + NAD+ + H2O <=> 4-Aminobutanoate + NADH + H+ (R02549, EC 1.2.1.3). Catalysed by aldehyde dehydrogenase (NAD+): 114133458, 114133459, aldh16a1, aldh2, aldh3a2b; aldehyde dehydrogenase family 9 member A1: aldh9a1b, aldh9a1a.1; aldehyde dehydrogenase family 7 member A1: aldh7a1.
  Putrescine => N-Acetylputrescine. Acetyl-CoA + Putrescine <=> CoA + N-Acetylputrescine (R01154, EC 2.3.1.57). Catalysed by diamine N-acetyltransferase: 114136474, sat2b (114152634), 114153124, sat2a.1 (114156829).
  S-Adenosylmethioninamine + Spermidine => Spermine. S-Adenosylmethioninamine + Spermidine <=> 5'-Methylthioadenosine + Spermine (R02869, EC 2.5.1.22). Catalysed by spermine synthase: sms (114153519).
  Spermine => Spermidine. Spermine + Oxygen + H2O <=> Spermidine + 3-Aminopropanal + Hydrogen peroxide (R09076, EC 1.5.3.16). Catalysed by spermine oxidase: smox (114144763).
  L-Glutamate 5-semialdehyde => L-Glutamate. L-Glutamate 5-semialdehyde + NAD+ + H2O <=> L-Glutamate + NADH + H+ (R00245, EC 1.2.1.88). Catalysed by 1-pyrroline-5-carboxylate dehydrogenase: aldh4a1.
  (S)-1-Pyrroline-5-carboxylate => L-Glutamate. (S)-1-Pyrroline-5-carboxylate + NAD+ + 2 H2O <=> L-Glutamate + NADH + H+ (R00707, EC 1.2.1.88). Catalysed by 1-pyrroline-5-carboxylate dehydrogenase: aldh4a1.
  L-Proline => Hydroxyproline. L-Proline + 2-Oxoglutarate + Oxygen <=> Hydroxyproline + Succinate + CO2 (R01252, EC 1.14.11.2). Catalysed by prolyl 4-hydroxylase: p4ha3 (114133279), p4ha1b (114138271), 114152401, p4ha2 (114153126).
  Hydroxyproline => L-1-Pyrroline-3-hydroxy-5-carboxylate. Hydroxyproline + Quinone <=> L-1-Pyrroline-3-hydroxy-5-carboxylate + Hydroquinone (R03295, EC 1.5.5.3). Catalysed by hydroxyproline dehydrogenase: prodh2 (114151741).
  L-1-Pyrroline-3-hydroxy-5-carboxylate => Hydroxyproline. Hydroxyproline + NAD+ <=> L-1-Pyrroline-3-hydroxy-5-carboxylate + NADH + H+ (R03291, EC 1.5.1.2). Catalysed by pyrroline-5-carboxylate reductase: pycr1b, pycr3, pycr1a.
  L-1-Pyrroline-3-hydroxy-5-carboxylate => Hydroxyproline. Hydroxyproline + NADP+ <=> L-1-Pyrroline-3-hydroxy-5-carboxylate + NADPH + H+ (R03293, EC 1.5.1.2). Catalysed by pyrroline-5-carboxylate reductase: pycr1b, pycr3, pycr1a.
  L-4-Hydroxyglutamate semialdehyde => L-erythro-4-Hydroxyglutamate. L-erythro-4-Hydroxyglutamate + NADH + H+ <=> L-4-Hydroxyglutamate semialdehyde + NAD+ + H2O (R05051, EC 1.2.1.88). Catalysed by 1-pyrroline-5-carboxylate dehydrogenase: aldh4a1.
  L-erythro-4-Hydroxyglutamate => (4R)-4-Hydroxy-2-oxoglutarate. L-erythro-4-Hydroxyglutamate + 2-Oxoglutarate <=> (4R)-4-Hydroxy-2-oxoglutarate + L-Glutamate (R05052, EC 2.6.1.1). Catalysed by aspartate aminotransferase, cytoplasmic: got1 (114138323), 114145092; aspartate aminotransferase, mitochondrial: got2b (114142725).
  (4R)-4-Hydroxy-2-oxoglutarate => Glyoxylate + Pyruvate. (4R)-4-Hydroxy-2-oxoglutarate <=> Pyruvate + Glyoxylate (R00471, EC 4.1.3.16). Catalysed by 4-hydroxy-2-oxoglutarate aldolase: hoga1 (114145238).
  L-1-Pyrroline-3-hydroxy-5-carboxylate => L-erythro-4-Hydroxyglutamate. L-1-Pyrroline-3-hydroxy-5-carboxylate + NAD+ + 2 H2O <=> L-erythro-4-Hydroxyglutamate + NADH + H+ (R04444, EC 1.2.1.88). Catalysed by 1-pyrroline-5-carboxylate dehydrogenase: aldh4a1.
  L-1-Pyrroline-3-hydroxy-5-carboxylate => L-erythro-4-Hydroxyglutamate. L-1-Pyrroline-3-hydroxy-5-carboxylate + NADP+ + 2 H2O <=> L-erythro-4-Hydroxyglutamate + NADPH + H+ (R04445, EC 1.2.1.88). Catalysed by 1-pyrroline-5-carboxylate dehydrogenase: aldh4a1.
  D-Proline => 1-Pyrroline-2-carboxylate. D-Proline + Oxygen <=> 1-Pyrroline-2-carboxylate + Hydrogen peroxide (R02894, EC 1.4.3.3). Catalysed by D-amino-acid oxidase: dao (114154993).
  Peptide => L-Proline. Peptide + H2O <=> L-Proline + Peptide (R00135, EC 3.4.11.5). Catalysed by cytosol aminopeptidase: lap3 (114145298).
  trans-3-Hydroxy-L-proline => 1-Pyrroline-2-carboxylate. trans-3-Hydroxy-L-proline <=> 1-Pyrroline-2-carboxylate + H2O (R04374, EC 4.2.1.77). Catalysed by trans-L-3-hydroxyproline dehydratase: l3hypdh (114158489).

This pathway is Arginine and proline metabolism - Xiphophorus couchianus (Monterrey platyfish).
KEGG pathway xco00330
Class: Metabolism > Amino acid metabolism

Modules complete in this genome:
  Polyamine biosynthesis, arginine => ornithine => putrescine (M00134)
  GABA biosynthesis, eukaryotes, putrescine => GABA (M00135)
  Creatine pathway (M00047)
  Proline biosynthesis, glutamate => proline (M00015)
  Proline degradation, proline => glutamate (M00970)
  Proline metabolism (M00972)
